Tryptophan metabolism - Parvimonas pharyngis G1604
KEGG pathway pphg00380
Organism: Parvimonas pharyngis G1604
Derived from the reference map by orthology, which does not show that the pathway is active here.
Only part of this genome's gene assignments is listed here.
Class: Metabolism > Amino acid metabolism

[Reactions]
  2-Oxoadipate => Glutaryl-CoA. 2-Oxoadipate + CoA + NAD+ <=> Glutaryl-CoA + CO2 + NADH + H+ (R01933, EC 1.2.1.-). Catalysed by dihydrolipoyl dehydrogenase: lpdA (ACP4DX_02570), lpdA (ACP4DX_05405).
